# Photosynthesis > photophosphorylation > photosystem II > assembly > assembly factor (PAM68)

Organism: Capsicum annuum
Source: MapMan bin assignment (PLAZA 5.0)

Genes assigned to this bin (2):
- CAN.G126.33
- CAN.G947.40

Identifier: 1.1.1.3.14
Parent bin: Photosynthesis > photophosphorylation > photosystem II > assembly
